One subsystem of 2763660.3 (emmamglass/ProbioticsAndWomensHealth), a genome-scale metabolic model of Feifania hominis: 5 reactions and 8 genes.
The model file names no subsystems; reactions are grouped by the subsystem or pathway that their identifiers have in BiGG, VMH, KEGG or MetaCyc, so a group may be only a fragment of its pathway.
Gene identifiers with a prefix, such as pjd:Pjdr2_0528, appear to be sequence matches in KEGG and can belong to other species.

- Benzamide + H2O -> NH3 + Benzoate in the cytosol. Acylamide aminohydrolase (EC 3.5.1.4), encoded by pjd:Pjdr2_0528 or paeq:R50912_07745 or lagg:B0E33_10030.
- Cyanobenzene + 2 H2O <-> NH3 + Benzoate in the cytosol. Nitrile aminohydrolase (EC 3.5.5.1), encoded by gms:SOIL9_79060.
- (S)-Mandelate + FMN <-> Benzoylformate + FMNH2 in the cytosol. (S)-2-Hydroxy-2-Phenylacetate:Acceptor 2-Oxidoreductase (EC 1.1.99.31), encoded by bhm:D558_0941.
- 4-Nitrophenyl phosphate + H2O <-> PNP + Phosphate in the cytosol. 4-Nitrophenylphosphatase (EC 3.1.3.1, 3.1.3.2, 3.1.3.41), encoded by clj:CLJU_c33070.
- Vanillin + H2O + NAD <-> Vanillate + NADH + 2 H+ in the cytosol. vanillin:NAD oxidoreductase (EC 1.2.1.67), encoded by phr:C6569_00880 or pstg:E8M01_18255.

Genes: pjd:Pjdr2_0528, paeq:R50912_07745, lagg:B0E33_10030, bhm:D558_0941, clj:CLJU_c33070, phr:C6569_00880, pstg:E8M01_18255, gms:SOIL9_79060

Subsystem: Aminobenzoate degradation